Pentose phosphate pathway in Lachnospiraceae nov ERR1022289
Subsystem of AGORA2 Lachnospiraceae nov ERR1022289, a genome-scale metabolic model of Lachnospiraceae nov ERR1022289, version 2.01. It holds 17 reactions and 20 genes.
Reactions are grouped by the subsystem they have in other AGORA2 strains.

- ATP + 2-deoxy-D-ribose → 2-deoxy-D-ribose 5-phosphate(2-) + ADP + H+ in the cytoplasm. Deoxyribokinase (EC 2.7.1.15), encoded by ERR1022289.contigs.RAST.CDS.379 or ERR1022289.contigs.RAST.CDS.2026.
- 2-deoxy-D-ribose 5-phosphate(2-) ⇌ Acetaldehyde + Glyceraldehyde 3-phosphate in the cytoplasm. 2-Deoxy-D-ribose-5-phosphate acetaldehyde-lyase (EC 4.1.2.4), encoded by ERR1022289.contigs.RAST.CDS.2577.
- Glyceraldehyde 3-phosphate + Sedoheptulose 7-phosphate ⇌ D-Erythrose 4-phosphate + D-Fructose 6-phosphate in the cytoplasm. Transaldolase (EC 2.2.1.2), encoded by ERR1022289.contigs.RAST.CDS.1390.
- Sedoheptulose 1,7-bisphosphate ⇌ Dihydroxyacetone phosphate + D-Erythrose 4-phosphate in the cytoplasm. Sedoheptulose 1,7-bisphosphate D-glyceraldehyde-3-phosphate-lyase (EC 4.1.2.13), encoded by ERR1022289.contigs.RAST.CDS.380 or ERR1022289.contigs.RAST.CDS.1065.
- D-Erythrose 4-phosphate + D-xylulose 5-phosphate(2-) ⇌ D-Fructose 6-phosphate + Glyceraldehyde 3-phosphate in the cytoplasm. Transketolase (EC 2.2.1.1), encoded by ERR1022289.contigs.RAST.CDS.1388 or ERR1022289.contigs.RAST.CDS.1389.
- alpha-D-Ribose 5-phosphate + D-xylulose 5-phosphate(2-) ⇌ Glyceraldehyde 3-phosphate + Sedoheptulose 7-phosphate in the cytoplasm. Transketolase (EC 2.2.1.1), encoded by ERR1022289.contigs.RAST.CDS.1388 or ERR1022289.contigs.RAST.CDS.1389.
- ATP + Sedoheptulose 7-phosphate → ADP + H+ + Sedoheptulose 1,7-bisphosphate in the cytoplasm. ATPSedoheptulose 7-phosphate 1-phosphotransferase (EC 2.7.1.11), encoded by ERR1022289.contigs.RAST.CDS.1234 or ERR1022289.contigs.RAST.CDS.1587 or ERR1022289.contigs.RAST.CDS.1402.
- 2-Deoxy-D-ribose 1-phosphate ⇌ 2-deoxy-D-ribose 5-phosphate(2-) in the cytoplasm. 2-Deoxy-D-Ribose 1-Phosphate 1, 5-Phosphomutase Ec:5.4.2.7, encoded by ERR1022289.contigs.RAST.CDS.2576.
- 6-phospho-D-glucono-1,5-lactone + H2O → 6-Phospho-D-gluconate + H+ in the cytoplasm. 6-Phosphogluconolactonase (EC 3.1.1.31), encoded by ERR1022289.contigs.RAST.CDS.1164 or ERR1022289.contigs.RAST.CDS.3911.
- alpha-D-Ribose 1-phosphate ⇌ alpha-D-Ribose 5-phosphate in the cytoplasm. Phosphopentomutase (EC 5.4.2.-, 5.4.2.2, 5.4.2.7), encoded by ERR1022289.contigs.RAST.CDS.2576.
- ATP + alpha-D-Ribose 5-phosphate ⇌ AMP + H+ + 5-Phospho-alpha-D-ribose 1-diphosphate in the cytoplasm. Phosphoribosylpyrophosphate Synthetase (EC 2.7.6.1), encoded by ERR1022289.contigs.RAST.CDS.1351 or ERR1022289.contigs.RAST.CDS.3842.
- alpha-D-Ribose 5-phosphate ⇌ D-ribulose 5-phosphate(2-) in the cytoplasm. Ribose-5-Phosphate Isomerase (EC 5.3.1.6), encoded by ERR1022289.contigs.RAST.CDS.1217.
- D-ribulose 5-phosphate(2-) ⇌ D-xylulose 5-phosphate(2-) in the cytoplasm. Ribulose 5-Phosphate 3-Epimerase (EC 5.1.3.1), encoded by ERR1022289.contigs.RAST.CDS.1812.
- ATP + D-ribose → ADP + H+ + alpha-D-Ribose 5-phosphate in the cytoplasm. Ribokinase (EC 2.7.1.15), encoded by ERR1022289.contigs.RAST.CDS.379 or ERR1022289.contigs.RAST.CDS.2026.
- ATP + D-ribulose → ADP + H+ + D-ribulose 5-phosphate(2-) in the cytoplasm. D-Ribulokinase (EC 2.7.1.47), encoded by ERR1022289.contigs.RAST.CDS.1360.
- ATP + L-Ribulose → ADP + H+ + L-Ribulose 5-phosphate in the cytoplasm. L-ribulokinase (L-ribulose) (EC 2.7.1.16), encoded by ERR1022289.contigs.RAST.CDS.1360.
- ATP + D-xylulose → ADP + H+ + D-xylulose 5-phosphate(2-) in the cytoplasm. Xylulokinase (EC 2.7.1.17), encoded by ERR1022289.contigs.RAST.CDS.2471.